Organism: Petunia axillaris
Source: MapMan bin assignment (PLAZA 5.0)

Genes assigned to this bin (3):
- Peaxi162Scf00368g00814
- Peaxi162Scf00198g01529
- Peaxi162Scf00504g00036

MapMan bin: Lipid metabolism > phytosterol biosynthesis > phytosterol C4-demethylation complex > 3-beta hydroxysteroid dehydrogenase component CSD
Identifier: 5.5.2.3
Parent bin: Lipid metabolism > phytosterol biosynthesis > phytosterol C4-demethylation complex
